L-leucine biosynthesis in Calderihabitans maritimus

Class: Amino-acid biosynthesis. Proteins placed by automatic annotation (unreviewed entries).

Sub-pathway: L-leucine from 3-methyl-2-oxobutanoate
Step 1 of 4: 2-isopropylmalate synthase (EC 2.3.3.13). Genes: leuA (KKC1_17180, A0A1Z5HSR0)
  3-methyl-2-oxobutanoate + acetyl-CoA + H2O = (2S)-2-isopropylmalate + CoA + H(+) [RHEA:21524]
Step 2 of 4: 3-isopropylmalate dehydratase (EC 4.2.1.33). Genes: leuD (KKC1_10590, A0A1Z5HR37), leuC (KKC1_10580, A0A1Z5HRA7), leuD (KKC1_14880, A0A1Z5HS29), leuD (KKC1_17150, A0A1Z5HSQ7)
  (2R,3S)-3-isopropylmalate = (2S)-2-isopropylmalate [RHEA:32287]
Step 3 of 4: 3-isopropylmalate dehydrogenase (EC 1.1.1.85). Genes: KKC1_17120 (A0A1Z5HSZ4)
  (2R,3S)-3-isopropylmalate + NAD(+) = 4-methyl-2-oxopentanoate + CO2 + NADH [RHEA:32271]
Step 4 of 4: branched-chain-amino-acid transaminase (EC 2.6.1.42). Genes: ilvE (KKC1_17230, A0A1Z5HTC1)
  L-isoleucine + 2-oxoglutarate = (S)-3-methyl-2-oxopentanoate + L-glutamate [RHEA:24801]
  L-leucine + 2-oxoglutarate = 4-methyl-2-oxopentanoate + L-glutamate [RHEA:18321]
  L-valine + 2-oxoglutarate = 3-methyl-2-oxobutanoate + L-glutamate [RHEA:24813]
